Pathway: C5-Branched dibasic acid metabolism - Corallococcus coralloides
KEGG pathway ccx00660
Organism: Corallococcus coralloides (Prokaryotes > Bacteria > Myxococcota > Corallococcus)
Derived from the reference map by orthology, which does not show that the pathway is active here.
Class: Metabolism > Carbohydrate metabolism

## Reactions
- Pyruvate => (S)-2-Acetolactate. (S)-2-Acetolactate + CO2 <=> 2 Pyruvate (R00226, EC 2.2.1.6). Catalysed by acetolactate synthase I/II/III large subunit: alsS (COCOR_02279), ilvB (COCOR_03787).
- Itaconate <=> Itaconyl-CoA. ATP + Itaconate + CoA <=> ADP + Orthophosphate + Itaconyl-CoA (R02404, EC 6.2.1.5). Catalysed by succinyl-CoA synthetase alpha subunit: sucD (COCOR_04498); succinyl-CoA synthetase beta subunit: sucC (COCOR_04499).
